Selenocompound metabolism - Hymenobacter cellulosivorans
KEGG pathway hcf00450
Organism: Hymenobacter cellulosivorans (Prokaryotes > Bacteria > Bacteroidota > Hymenobacter)
Derived from the reference map by orthology, which does not show that the pathway is active here.
Only part of this genome's gene assignments is listed here.
Class: Metabolism > Metabolism of other amino acids

Reactions
Hydrogen selenide => Selenophosphoric acid. ATP + Hydrogen selenide + H2O <=> AMP + Selenophosphoric acid + Orthophosphate (R03595, EC 2.7.9.3). Catalysed by selenide, water dikinase: selD (MUN80_07125).
Selenate => Adenylyl selenate. ATP + Selenate <=> Diphosphate + Adenylyl selenate (R04929, EC 2.7.7.4). Catalysed by sulfate adenylyltransferase subunit 1: MUN80_09710; sulfate adenylyltransferase subunit 2: cysD (MUN80_09715).
L-Selenocysteine => L-Selenocystathionine. O-Phosphorylhomoserine + L-Selenocysteine <=> L-Selenocystathionine + Orthophosphate (R04944, EC 2.5.1.48). Catalysed by cystathionine gamma-synthase: MUN80_10095.
L-Selenocystathionine => Selenohomocysteine. L-Selenocystathionine + H2O <=> Selenohomocysteine + Ammonia + Pyruvate (R04941, EC 4.4.1.13). Catalysed by cysteine-S-conjugate beta-lyase: MUN80_25220.
Selenohomocysteine => L-Selenomethionine. Selenohomocysteine + 5-Methyltetrahydropteroyltri-L-glutamate <=> L-Selenomethionine + Tetrahydropteroyltri-L-glutamate (R09365, EC 2.1.1.13). Catalysed by 5-methyltetrahydrofolate--homocysteine methyltransferase: metH (MUN80_03815).
L-Selenomethionine => Methaneselenol. L-Selenomethionine + H2O <=> Methaneselenol + Ammonia + 2-Oxobutanoate (R04770, EC 4.4.1.11). Catalysed by methionine-gamma-lyase: MUN80_22545.
L-Selenomethionine => Selenomethionyl-tRNA(Met). ATP + L-Selenomethionine + tRNA(Met) <=> AMP + Diphosphate + Selenomethionyl-tRNA(Met) (R04773, EC 6.1.1.10). Catalysed by methionyl-tRNA synthetase: metG (MUN80_10050).
L-Selenocysteine => L-Selenocystathionine. O-Succinyl-L-homoserine + L-Selenocysteine <=> L-Selenocystathionine + Succinate (R04946, EC 2.5.1.48). Catalysed by cystathionine gamma-synthase: MUN80_10095.
Selenite => Hydrogen selenide. Hydrogen selenide + 3 NADP+ + 3 H2O <=> Selenite + 3 NADPH + 5 H+ (R03596, EC 1.8.1.9). Catalysed by thioredoxin reductase (NADPH): MUN80_04755, MUN80_06515, trxB (MUN80_17725), MUN80_25825.
Methylselenic acid => Methaneselenol. 2 NADPH + 2 H+ + Methylselenic acid <=> 2 NADP+ + 2 H2O + Methaneselenol (R09372, EC 1.8.1.9). Catalysed by thioredoxin reductase (NADPH): MUN80_04755, MUN80_06515, trxB, MUN80_25825.
